A KEGG organism pathway
Organism: Yersinia pestis CO92 (biovar Orientalis) (Prokaryotes > Bacteria > Enterobacteria > Yersinia)
The steps and any description are KEGG's general ones. This genome's genes are matched to them by orthology.

Interactions and regulation (reference wiring, genes placed by orthology)
Key: -> activation, -| inhibition, => induced expression, =| repressed expression, --- binding, -+- dissociation, ..> indirect effect, -/- lost interaction, ... state change.
YPO2916 [glrK] -> YPO2914 [glrR] (phosphorylation)
YPO2914 [glrR] =| YPO1576 [fusR] (indirect effect)
luxS is linked to R-THMF (relation type not given)
ypeI/yspI is linked to ypeR/yspR via N-(3-Oxohexanoyl)-L-homoserine lactone/N-(3-Oxooctanoyl)homoserine lactone
ypeR/yspR => ypeI/yspI; ypeR/yspR; pelY
ypeR/yspR =| ypeR/yspR
cap => YPO0315 [zur]

Genes
luxS (YPO3300): autoinducer-2 production protein [K07173; EC 4.4.1.21]
ymr (YPO0373): yersinia multiple regulator [K03666]
trpE (YPO2208): anthranilate synthase component I [K01657; EC 4.1.3.27]
trpG (YPO2207): anthranilate synthase component II [K01658; EC 4.1.3.27]
aroH (YPO2411): phospho-2-dehydro-3-deoxyheptonate aldolase [K01626; EC 2.5.1.54]
aroF (YPO3286): phospho-2-dehydro-3-deoxyheptonate aldolase,tyr-sensitive [K01626; EC 2.5.1.54]
YPO2916: two-component system sensor kinase [K07711; EC 2.7.13.3]
YPO2914: two-component system response regulator [K07715]
flhC (YPO1663): flagellum biosynthesis transcription activator [K02402]
kdpE (YPO2688): two-component regulatory protein response regulator KdpE [K07667]
YPO1576: putative GerR-family transcriptional regulatory protein [K20264]
YPO0409: putative periplasmic solute-binding protein [K10555]
YPO0411: putative ABC transporter permease protein [K10556]
YPO0410: putative ABC transporter permease protein [K10557]
YPO0412: putative ABC transporter ATP-binding protein [K10558]
YPO0415: putative carbohydrate kinase [K11216; EC 2.7.1.189]
YPO0408: putative aldolase [K08321; EC 2.3.1.245]
YPO0407: conserved hypothetical protein [K11530; EC 5.3.1.32]
YPO2530: conserved hypothetical protein [K20268]
YPO2843: putative transport system periplasmic protein [K02055]
YPO2029: putative exported protein [K02055]
YPO2841: putative ABC transporter permease [K02053]
YPO2030: putative binding-protein-dependent transport system membrane protein [K02053]
YPO2842: putative ABC transporter permease [K02054]
YPO2031: putative binding-protein-dependent transport system membrane protein [K02054]
YPO2846: putitive ABC-transporter ATP-binding protein [K02052]
livJ (YPO3808): branched-chain amino acid-binding protein [K01999]
livH (YPO3807): high-affinity branched-chain amino acid transport system, permease protein [K01997]
livM (YPO3806): high-affinity branched-chain amino acid transport system, permease protein [K01998]
livG (YPO3805): high-affinity branched-chain amino acid transport, ATP-binding protein [K01995]
livF (YPO3804): high-affinity branched-chain amino acid transport, ATP-binding protein [K01996]
ypeI (YPO2456): N-acylhomoserine lactone synthase YpeI [K22956; EC 2.3.1.184]
yspI (YPO0984): N-acylhomoserine lactone synthase YspI [K22956; EC 2.3.1.184]
ypeR (YPO2457): quorum-sensing transcriptional activator YpeR [K19734]
yspR (YPO0985): quorum-sensing transcriptional regulator [K19734]
pelY (YPO3994): periplasmic pectate lyase precursor [K01728; EC 4.2.2.2]
YPO0537: putative AMP-binding enzyme-family protein [K01897; EC 6.2.1.3]
fadD (YPO2074): long-chain-fatty-acid-CoA ligase [K01897; EC 6.2.1.3]
cap (YPO0175): cAMP-regulatory protein [K10914]
YPO0315: putative regulatory protein [K09823]
ribA (YPO2222): GTP cyclohydrolase II [K01497; EC 3.5.4.25]
ribD (YPO3183): riboflavin biosynthesis protein RibD [includes: diaminohydroxyphosphoribosylaminopyrimidine deaminase; 5-amino-6-(5-phosphoribosylamino)uracil reductase [K11752; EC 3.5.4.26, 1.1.1.193]
ibeB (YPO3481): probable outer membrane efflux lipoprotein [K18139]
oppA (YPO2182): periplasmic oligopeptide-binding protein precursor [K15580]
mppA (YPO2339): putative periplasmic murein peptide-binding protein [K15580]
oppB (YPO2183): oligopeptide transport system permease protein [K15581]
oppC (YPO2184): oligopeptide transport system permease protein [K15582]
oppD (YPO2185): oligopeptide transport ATP-binding protein [K15583]
oppF (YPO2186): oligopeptide transport ATP-binding protein [K10823]
YPO2660: putative solute-binding protein [K02035]
YPO3450: putative transporter, permease protein [K02033]
YPO2661: putative membrane protein [K02033]
YPO3451: putative transporter, permease protein [K02034]
YPO2662: binding-protein-dependent transport protein [K02034]
YPO3452: putative ABC transporter transporter, ATP-binding protein [K02031]
YPO2663: putative transport ATPase [K02031]
YPO3453: putative ABC transporter, ATP-binding protein [K02032]
YPO2664: putative transport ATPase [K02032]
yidC (YPO4102): probable membrane protein [K03217]
prlG (YPO3753): preprotein translocase SecE subunit [K03073]
secG (YPO3499): protein-export membrane protein [K03075]
prlA (YPO0229): preprotein translocase SecY subunit [K03076]
yajC (YPO3190): putative membrane protein [K03210]
azi (YPO0564): preprotein translocase SecA [K03070; EC 7.4.2.8]
ftsY (YPO3814): cell division protein [K03110]
secB (YPO0067): protein-export protein [K03071]
ffh (YPO3296): signal recognition particle protein [K03106; EC 3.6.5.4]

This pathway is Quorum sensing - Yersinia pestis CO92 (biovar Orientalis).
KEGG pathway ype02024
Class: Cellular Processes > Cellular community - prokaryotes
